# Protein biosynthesis > ribosome biogenesis > large ribosomal subunit (LSU) > LSU processome > 60S ribosomal subunit cytoplasmic maturation > maturation factor (Sdo1)

Organism: Carica papaya
Source: MapMan bin assignment (PLAZA 5.0)

Genes assigned to this bin (1):
- Cpa.g.sc13.102

Identifier: 17.1.2.2.3.5
Parent bin: Protein biosynthesis > ribosome biogenesis > large ribosomal subunit (LSU) > LSU processome > 60S ribosomal subunit cytoplasmic maturation
